One subsystem of EMBL GEMs Xenophilus azovorans DSM 13620, a genome-scale metabolic model of Xenophilus azovorans DSM 13620: 190 reactions and 28 genes (part 1 of 2).
The model file names no subsystems; reactions are grouped by the subsystem or pathway that their identifiers have in BiGG, VMH, KEGG or MetaCyc, so a group may be only a fragment of its pathway.

- Dodecanoyl-ACP (n-C12:0ACP) + H+ + Phosphate => Acyl carrier protein + Dodecanoly-phosphate (n-C12:0) in the cytosol. Acyl-(acyl carrier protein):phosphate acyltransferase (C12:0), encoded by WP_038208314.1 and WP_084217051.1.
- Dodecanoly-phosphate (n-C12:0) + Glycerol 3-phosphate => 1-dodecanoyl-sn-glycerol 3-phosphate + H+ + Phosphate in the cytosol. Acyl-phosphate:glycerol-3-phosphate acyltransferase (C12:0), encoded by WP_038212196.1.
- 1-dodecanoyl-sn-glycerol 3-phosphate + Dodecanoyl-ACP (n-C12:0ACP) => Acyl carrier protein + 1,2-didodecanoyl-sn-glycerol 3-phosphate in the cytosol. 1-tetradecanoyl-sn-glycerol 3-phosphate O-acyltransferase (n-C12:0) (EC 2.3.1.51), encoded by WP_038211273.1 or WP_084217160.1.
- CTP + H+ + 1,2-didodecanoyl-sn-glycerol 3-phosphate => CDP-1,2-didodecanoylglycerol + Diphosphate in the cytosol. CDP-diacylglycerol synthetase (n-C12:0) (EC 2.7.7.41), encoded by WP_038210378.1 or WP_038210641.1.
- CDP-1,2-didodecanoylglycerol + Glycerol 3-phosphate => CMP + H+ + Phosphatidylglycerophosphate (didodecanoyl, n-C12:0) in the cytosol. Phosphatidylglycerol synthase (n-C12:0) (EC 2.7.8.5), encoded by WP_038209392.1.
- H2O + Phosphatidylglycerophosphate (didodecanoyl, n-C12:0) => Phosphatidylglycerol (didodecanoyl, n-C12:0) + Phosphate in the cytosol. Phosphatidylglycerol phosphate phosphatase (n-C14:0) (EC 3.1.3.27), encoded by WP_084216925.1.
- CDP-1,2-didodecanoylglycerol + L-Serine => CMP + H+ + Phosphatidylserine (didodecanoyl, n-C12:0) in the cytosol. Phosphatidylserine syntase (n-C12:0) (EC 2.7.8.8), encoded by WP_038217175.1.
- H+ + Phosphatidylserine (didodecanoyl, n-C12:0) => CO2 + Phosphatidylethanolamine (didodecanoyl, n-C12:0) in the cytosol. Phosphatidylserine decarboxylase (n-C12:0) (EC 4.1.1.65), encoded by WP_038206337.1.
- H2O + 1,2-didodecanoyl-sn-glycerol 3-phosphate => 1,2-Diacyl-sn-glycerol (didodecanoyl, n-C12:0) + Phosphate in the cytosol. Phosphatidate phosphatase (n-C12:0), no gene assigned.
- 1,2-Diacyl-sn-glycerol (didodecanoyl, n-C12:0) + ATP => ADP + H+ + 1,2-didodecanoyl-sn-glycerol 3-phosphate in the cytosol. Diacylglycerol kinase (n-C12:0), encoded by WP_038215884.1.
- Dodecanoly-phosphate (n-C12:0) + H2O => Dodecanoate (n-C12:0) + 2 H+ + Phosphate in the cytosol. Acylphosphatase (C12:0), encoded by WP_038209901.1.
- 2-Acyl-sn-glycero-3-phosphoethanolamine (n-C12:0) + ATP + Dodecanoate (n-C12:0) => AMP + Phosphatidylethanolamine (didodecanoyl, n-C12:0) + Diphosphate in the cytosol. 2-acyl-glycerophospho-ethanolamine acyltransferase (n-C12:0), encoded by WP_038201067.1 or WP_038202029.1.
- 2-Acyl-sn-glycero-3-phosphoglycerol (n-C12:0) + ATP + Dodecanoate (n-C12:0) => AMP + Phosphatidylglycerol (didodecanoyl, n-C12:0) + Diphosphate in the cytosol. 2-acyl-glycerophospho-glycerol acyltransferase (n-C12:0), encoded by WP_038201067.1 or WP_038202029.1.
- H+ + Myristoyl-ACP (n-C14:0ACP) + Phosphate => Acyl carrier protein + Tetradecanoyl-phosphate (n-C14:0) in the cytosol. Acyl-(acyl carrier protein):phosphate acyltransferase (C14:0), encoded by WP_038208314.1 and WP_084217051.1.
- Glycerol 3-phosphate + Tetradecanoyl-phosphate (n-C14:0) => 1-tetradecanoyl-sn-glycerol 3-phosphate + H+ + Phosphate in the cytosol. Acyl-phosphate:glycerol-3-phosphate acyltransferase (C14:0), encoded by WP_038212196.1.
- 1-tetradecanoyl-sn-glycerol 3-phosphate + Myristoyl-ACP (n-C14:0ACP) => Acyl carrier protein + 1,2-ditetradecanoyl-sn-glycerol 3-phosphate in the cytosol. 1-tetradecanoyl-sn-glycerol 3-phosphate O-acyltransferase (n-C14:0) (EC 2.3.1.51), encoded by WP_038211273.1.
- CTP + H+ + 1,2-ditetradecanoyl-sn-glycerol 3-phosphate => CDP-1,2-ditetradecanoylglycerol + Diphosphate in the cytosol. CDP-diacylglycerol synthetase (n-C14:0) (EC 2.7.7.41), encoded by WP_038210641.1.
- CDP-1,2-ditetradecanoylglycerol + Glycerol 3-phosphate => CMP + H+ + Phosphatidylglycerophosphate (ditetradecanoyl, n-C14:0) in the cytosol. Phosphatidylglycerol synthase (n-C14:0), encoded by WP_038209392.1.
- H2O + Phosphatidylglycerophosphate (ditetradecanoyl, n-C14:0) => Phosphatidylglycerol (ditetradecanoyl, n-C14:0) + Phosphate in the cytosol. Phosphatidylglycerol phosphate phosphatase (n-C14:0), encoded by WP_084216925.1.
- CDP-1,2-ditetradecanoylglycerol + L-Serine => CMP + H+ + Phosphatidylserine (ditetradecanoyl, n-C14:0) in the cytosol. Phosphatidylserine syntase (n-C14:0), no gene assigned.
- H+ + Phosphatidylserine (ditetradecanoyl, n-C14:0) => CO2 + Phosphatidylethanolamine (ditetradecanoyl, n-C14:0) in the cytosol. Phosphatidylserine decarboxylase (n-C14:0), encoded by WP_038206337.1.
- H2O + 1,2-ditetradecanoyl-sn-glycerol 3-phosphate => 1,2-Diacyl-sn-glycerol (ditetradecanoyl, n-C14:0) + Phosphate in the cytosol. Phosphatidate phosphatase (n-C14:0), no gene assigned.
- 1,2-Diacyl-sn-glycerol (ditetradecanoyl, n-C14:0) + ATP => ADP + H+ + 1,2-ditetradecanoyl-sn-glycerol 3-phosphate in the cytosol. Diacylglycerol kinase (n-C14:0), encoded by WP_038215884.1.
- H2O + Tetradecanoyl-phosphate (n-C14:0) => 2 H+ + Phosphate + Tetradecanoate (n-C14:0) in the cytosol. Acylphosphatase (C14:0), encoded by WP_038209901.1.
- 2-Acyl-sn-glycero-3-phosphoethanolamine (n-C14:0) + ATP + Tetradecanoate (n-C14:0) => AMP + Phosphatidylethanolamine (ditetradecanoyl, n-C14:0) + Diphosphate in the cytosol. 2-acyl-glycerophospho-ethanolamine acyltransferase (n-C14:0), encoded by WP_038201067.1 or WP_038202029.1.
- 2-Acyl-sn-glycero-3-phosphoglycerol (n-C14:0) + ATP + Tetradecanoate (n-C14:0) => AMP + Phosphatidylglycerol (ditetradecanoyl, n-C14:0) + Diphosphate in the cytosol. 2-acyl-glycerophospho-glycerol acyltransferase (n-C14:0), encoded by WP_038201067.1 or WP_038202029.1.
- H+ + Phosphate + Cis-tetradec-7-enoyl-[acyl-carrier protein] (n-C14:1) => Acyl carrier protein + Tetradecanoyl-phosphate (n-C14:1) in the cytosol. Acyl-(acyl carrier protein):phosphate acyltransferase (C14:1), encoded by WP_038208314.1 and WP_084217051.1.
- Glycerol 3-phosphate + Tetradecanoyl-phosphate (n-C14:1) => 1-tetradec-7-enoyl-sn-glycerol 3-phosphate + H+ + Phosphate in the cytosol. Acyl-phosphate:glycerol-3-phosphate acyltransferase (C14:1), encoded by WP_038212196.1.
- 1-tetradec-7-enoyl-sn-glycerol 3-phosphate + Cis-tetradec-7-enoyl-[acyl-carrier protein] (n-C14:1) => Acyl carrier protein + 1,2-ditetradec-7-enoyl-sn-glycerol 3-phosphate in the cytosol. 1-tetradec-7-enoyl-sn-glycerol 3-phosphate O-acyltransferase (n-C14:1) (EC 2.3.1.51), encoded by WP_038211273.1.
- CTP + H+ + 1,2-ditetradec-7-enoyl-sn-glycerol 3-phosphate => CDP-1,2-ditetradec-7-enoylglycerol + Diphosphate in the cytosol. CDP-diacylglycerol synthetase (n-C14:1) (EC 2.7.7.41), encoded by WP_038210641.1.
- CDP-1,2-ditetradec-7-enoylglycerol + Glycerol 3-phosphate => CMP + H+ + Phosphatidylglycerophosphate (ditetradec-7-enoyl, n-C14:1) in the cytosol. Phosphatidylglycerol synthase (n-C14:1), encoded by WP_038209392.1.
- H2O + Phosphatidylglycerophosphate (ditetradec-7-enoyl, n-C14:1) => Phosphatidylglycerol (ditetradec-7-enoyl, n-C14:1) + Phosphate in the cytosol. Phosphatidylglycerol phosphate phosphatase (n-C14:1), encoded by WP_084216925.1.
- CDP-1,2-ditetradec-7-enoylglycerol + L-Serine => CMP + H+ + Phosphatidylserine (ditetradec-7-enoyl, n-C14:1) in the cytosol. Phosphatidylserine syntase (n-C14:1), no gene assigned.
- H+ + Phosphatidylserine (ditetradec-7-enoyl, n-C14:1) => CO2 + Phosphatidylethanolamine (ditetradec-7-enoyl, n-C14:1) in the cytosol. Phosphatidylserine decarboxylase (n-C14:1), encoded by WP_038206337.1.
- H2O + 1,2-ditetradec-7-enoyl-sn-glycerol 3-phosphate => 1,2-Diacyl-sn-glycerol (ditetradec-7-enoyl, n-C14:1) + Phosphate in the cytosol. Phosphatidate phosphatase (n-C14:1), no gene assigned.
- 1,2-Diacyl-sn-glycerol (ditetradec-7-enoyl, n-C14:1) + ATP => ADP + H+ + 1,2-ditetradec-7-enoyl-sn-glycerol 3-phosphate in the cytosol. Diacylglycerol kinase (n-C14:1), encoded by WP_038215884.1.
- H2O + Tetradecanoyl-phosphate (n-C14:1) => 2 H+ + Phosphate + Tetradecenoate (n-C14:1) in the cytosol. Acylphosphatase (C14:1), encoded by WP_038209901.1.
- 2-Acyl-sn-glycero-3-phosphoethanolamine (n-C14:1) + ATP + Tetradecenoate (n-C14:1) => AMP + Phosphatidylethanolamine (ditetradec-7-enoyl, n-C14:1) + Diphosphate in the cytosol. 2-acyl-glycerophospho-ethanolamine acyltransferase (n-C14:1), encoded by WP_038201067.1 or WP_038202029.1.
- 2-Acyl-sn-glycero-3-phosphoglycerol (n-C14:1) + ATP + Tetradecenoate (n-C14:1) => AMP + Phosphatidylglycerol (ditetradec-7-enoyl, n-C14:1) + Diphosphate in the cytosol. 2-acyl-glycerophospho-glycerol acyltransferase (n-C14:1), encoded by WP_038201067.1 or WP_038202029.1.
- H+ + Palmitoyl-ACP (n-C16:0ACP) + Phosphate => Acyl carrier protein + Hexadecanoyl-phosphate (n-C16:0) in the cytosol. Acyl-(acyl carrier protein):phosphate acyltransferase (C16:0), encoded by WP_038208314.1 and WP_084217051.1.
- Glycerol 3-phosphate + Hexadecanoyl-phosphate (n-C16:0) => 1-hexadecanoyl-sn-glycerol 3-phosphate + H+ + Phosphate in the cytosol. Acyl-phosphate:glycerol-3-phosphate acyltransferase (C16:0), encoded by WP_038212196.1.
- 1-hexadecanoyl-sn-glycerol 3-phosphate + Palmitoyl-ACP (n-C16:0ACP) => Acyl carrier protein + 1,2-dihexadecanoyl-sn-glycerol 3-phosphate in the cytosol. 1-hexadecanoyl-sn-glycerol 3-phosphate O-acyltransferase (n-C16:0) (EC 2.3.1.51), encoded by WP_038211273.1 or WP_084217160.1.
- CTP + H+ + 1,2-dihexadecanoyl-sn-glycerol 3-phosphate => CDP-1,2-dihexadecanoylglycerol + Diphosphate in the cytosol. CDP-diacylglycerol synthetase (n-C16:0) (EC 2.7.7.41), encoded by WP_038210378.1 or WP_038210641.1.
- CDP-1,2-dihexadecanoylglycerol + Glycerol 3-phosphate => CMP + H+ + Phosphatidylglycerophosphate (dihexadecanoyl, n-C16:0) in the cytosol. Phosphatidylglycerol synthase (n-C16:0) (EC 2.7.8.5), encoded by WP_038209392.1.
- H2O + Phosphatidylglycerophosphate (dihexadecanoyl, n-C16:0) => Phosphatidylglycerol (dihexadecanoyl, n-C16:0) + Phosphate in the cytosol. Phosphatidylglycerol phosphate phosphatase (n-C16:0) (EC 3.1.3.27), encoded by WP_084216925.1.
- CDP-1,2-dihexadecanoylglycerol + L-Serine => CMP + H+ + Phosphatidylserine (dihexadecanoyl, n-C16:0) in the cytosol. Phosphatidylserine syntase (n-C16:0) (EC 2.7.8.8), encoded by WP_038217175.1.
- H+ + Phosphatidylserine (dihexadecanoyl, n-C16:0) => CO2 + Phosphatidylethanolamine (dihexadecanoyl, n-C16:0) in the cytosol. Phosphatidylserine decarboxylase (n-C16:0) (EC 4.1.1.65), encoded by WP_038206337.1.
- H2O + 1,2-dihexadecanoyl-sn-glycerol 3-phosphate => 1,2-Diacyl-sn-glycerol (dihexadecanoyl, n-C16:0) + Phosphate in the cytosol. Phosphatidate phosphatase (n-C16:0) (EC 3.1.3.4), encoded by WP_038208053.1.
- 1,2-Diacyl-sn-glycerol (dihexadecanoyl, n-C16:0) + ATP => ADP + H+ + 1,2-dihexadecanoyl-sn-glycerol 3-phosphate in the cytosol. Diacylglycerol kinase (n-C16:0) (EC 2.7.1.107), encoded by WP_038215884.1.
- H2O + Hexadecanoyl-phosphate (n-C16:0) => 2 H+ + Hexadecanoate (n-C16:0) + Phosphate in the cytosol. Acylphosphatase (C16:0), encoded by WP_038209901.1.
- 2-Acyl-sn-glycero-3-phosphoethanolamine (n-C16:0) + ATP + Hexadecanoate (n-C16:0) => AMP + Phosphatidylethanolamine (dihexadecanoyl, n-C16:0) + Diphosphate in the cytosol. 2-acyl-glycerophospho-ethanolamine acyltransferase (n-C16:0) (EC 2.3.1.40), encoded by WP_038201067.1 or WP_038202029.1.
- 2-Acyl-sn-glycero-3-phosphoglycerol (n-C16:0) + ATP + Hexadecanoate (n-C16:0) => AMP + Phosphatidylglycerol (dihexadecanoyl, n-C16:0) + Diphosphate in the cytosol. 2-acyl-glycerophospho-glycerol acyltransferase (n-C16:0), encoded by WP_038201067.1 or WP_038202029.1.
- H+ + Cis-hexadec-9-enoyl-[acyl-carrier protein] (n-C16:1) + Phosphate => Acyl carrier protein + Hexadecanoyl-phosphate (n-C16:1) in the cytosol. Acyl-(acyl carrier protein):phosphate acyltransferase (C16:1), encoded by WP_038208314.1 and WP_084217051.1.
- Glycerol 3-phosphate + Hexadecanoyl-phosphate (n-C16:1) => 1-hexadec-9-enoyl-sn-glycerol 3-phosphate + H+ + Phosphate in the cytosol. Acyl-phosphate:glycerol-3-phosphate acyltransferase (C16:1), encoded by WP_038212196.1.
- 1-hexadec-9-enoyl-sn-glycerol 3-phosphate + Cis-hexadec-9-enoyl-[acyl-carrier protein] (n-C16:1) => Acyl carrier protein + 1,2-dihexadec-9-enoyl-sn-glycerol 3-phosphate in the cytosol. 1-hexadec-7-enoyl-sn-glycerol 3-phosphate O-acyltransferase (n-C16:1) (EC 2.3.1.51), encoded by WP_038211273.1 or WP_084217160.1.
- CTP + H+ + 1,2-dihexadec-9-enoyl-sn-glycerol 3-phosphate => CDP-1,2-dihexadec-9-enoylglycerol + Diphosphate in the cytosol. CDP-diacylglycerol synthetase (n-C16:1) (EC 2.7.7.41), encoded by WP_038210378.1 or WP_038210641.1.
- CDP-1,2-dihexadec-9-enoylglycerol + Glycerol 3-phosphate => CMP + H+ + Phosphatidylglycerophosphate (dihexadec-9-enoyl, n-C16:1) in the cytosol. Phosphatidylglycerol synthase (n-C16:1) (EC 2.7.8.5), encoded by WP_038209392.1.
- H2O + Phosphatidylglycerophosphate (dihexadec-9-enoyl, n-C16:1) => Phosphatidylglycerol (dihexadec-9-enoyl, n-C16:1) + Phosphate in the cytosol. Phosphatidylglycerol phosphate phosphatase (n-C16:1) (EC 3.1.3.27), encoded by WP_084216925.1.
- CDP-1,2-dihexadec-9-enoylglycerol + L-Serine => CMP + H+ + Phosphatidylserine (dihexadec-9-enoyl, n-C16:1) in the cytosol. Phosphatidylserine syntase (n-C16:1) (EC 2.7.8.8), encoded by WP_038217175.1.
- H+ + Phosphatidylserine (dihexadec-9-enoyl, n-C16:1) => CO2 + Phosphatidylethanolamine (dihexadec-9enoyl, n-C16:1) in the cytosol. Phosphatidylserine decarboxylase (n-C16:1) (EC 4.1.1.65), encoded by WP_038206337.1.
- H2O + Hexadecanoyl-phosphate (n-C16:1) => 2 H+ + Hexadecenoate (n-C16:1) + Phosphate in the cytosol. Acylphosphatase (C16:1), encoded by WP_038209901.1.
- 2-Acyl-sn-glycero-3-phosphoethanolamine (n-C16:1) + ATP + Hexadecenoate (n-C16:1) => AMP + Phosphatidylethanolamine (dihexadec-9enoyl, n-C16:1) + Diphosphate in the cytosol. 2-acyl-glycerophospho-ethanolamine acyltransferase (n-C16:1), encoded by WP_038201067.1 or WP_038202029.1.
- 2-Acyl-sn-glycero-3-phosphoglycerol (n-C16:1) + ATP + Hexadecenoate (n-C16:1) => AMP + Phosphatidylglycerol (dihexadec-9-enoyl, n-C16:1) + Diphosphate in the cytosol. 2-acyl-glycerophospho-glycerol acyltransferase (n-C16:1), encoded by WP_038201067.1 or WP_038202029.1.
- H+ + Octadecanoyl-ACP (n-C18:0ACP) + Phosphate => Acyl carrier protein + Octadecanoyl-phosphate (n-C18:0) in the cytosol. Acyl-(acyl carrier protein):phosphate acyltransferase (C18:0), encoded by WP_038208314.1 and WP_084217051.1.
- Glycerol 3-phosphate + Octadecanoyl-phosphate (n-C18:0) => 1-octadecanoyl-sn-glycerol 3-phosphate + H+ + Phosphate in the cytosol. Acyl-phosphate:glycerol-3-phosphate acyltransferase (C18:0), encoded by WP_038212196.1.
- 1-octadecanoyl-sn-glycerol 3-phosphate + Octadecanoyl-ACP (n-C18:0ACP) => Acyl carrier protein + 1,2-dioctadecanoyl-sn-glycerol 3-phosphate in the cytosol. 1-octadecanoyl-sn-glycerol 3-phosphate O-acyltransferase (n-C18:0) (EC 2.3.1.51), encoded by WP_038211273.1 or WP_084217160.1.
- CTP + H+ + 1,2-dioctadecanoyl-sn-glycerol 3-phosphate => CDP-1,2-dioctadecanoylglycerol + Diphosphate in the cytosol. CDP-diacylglycerol synthetase (n-C18:0) (EC 2.7.7.41), encoded by WP_038210378.1 or WP_038210641.1.
- CDP-1,2-dioctadecanoylglycerol + Glycerol 3-phosphate => CMP + H+ + Phosphatidylglycerophosphate (dioctadecanoyl, n-C18:0) in the cytosol. Phosphatidylglycerol synthase (n-C18:0) (EC 2.7.8.5), encoded by WP_038209392.1.
- H2O + Phosphatidylglycerophosphate (dioctadecanoyl, n-C18:0) => Phosphatidylglycerol (dioctadecanoyl, n-C18:0) + Phosphate in the cytosol. Phosphatidylglycerol phosphate phosphatase (n-C18:0) (EC 3.1.3.27), encoded by WP_084216925.1.
- CDP-1,2-dioctadecanoylglycerol + L-Serine => CMP + H+ + Phosphatidylserine (dioctadecanoyl, n-C18:0) in the cytosol. Phosphatidylserine syntase (n-C18:0) (EC 2.7.8.8), encoded by WP_038217175.1.
- H+ + Phosphatidylserine (dioctadecanoyl, n-C18:0) => CO2 + Phosphatidylethanolamine (dioctadecanoyl, n-C18:0) in the cytosol. Phosphatidylserine decarboxylase (n-C18:0) (EC 4.1.1.65), encoded by WP_038206337.1.
- H2O + 1,2-dioctadecanoyl-sn-glycerol 3-phosphate => 1,2-Diacyl-sn-glycerol (dioctadecanoyl, n-C18:0) + Phosphate in the cytosol. Phosphatidate phosphatase (n-C18:0), no gene assigned.
- 1,2-Diacyl-sn-glycerol (dioctadecanoyl, n-C18:0) + ATP => ADP + H+ + 1,2-dioctadecanoyl-sn-glycerol 3-phosphate in the cytosol. Diacylglycerol kinase (n-C18:0), encoded by WP_038215884.1.
- H2O + Octadecanoyl-phosphate (n-C18:0) => 2 H+ + Octadecanoate (n-C18:0) + Phosphate in the cytosol. Acylphosphatase (C18:0), encoded by WP_038209901.1.
- 2-Acyl-sn-glycero-3-phosphoethanolamine (n-C18:0) + ATP + Octadecanoate (n-C18:0) => AMP + Phosphatidylethanolamine (dioctadecanoyl, n-C18:0) + Diphosphate in the cytosol. 2-acyl-glycerophospho-ethanolamine acyltransferase (n-C18:0) (EC 2.3.1.40), encoded by WP_038201067.1 or WP_038202029.1.
- 2-Acyl-sn-glycero-3-phosphoglycerol (n-C18:0) + ATP + Octadecanoate (n-C18:0) => AMP + Phosphatidylglycerol (dioctadecanoyl, n-C18:0) + Diphosphate in the cytosol. 2-acyl-glycerophospho-glycerol acyltransferase (n-C18:0), encoded by WP_038201067.1 or WP_038202029.1.
- H+ + Cis-octadec-11-enoyl-[acyl-carrier protein] (n-C18:1) + Phosphate => Acyl carrier protein + Octadecanoyl-phosphate (n-C18:1) in the cytosol. Acyl-(acyl carrier protein):phosphate acyltransferase (C18:1), encoded by WP_038208314.1 and WP_084217051.1.
- Glycerol 3-phosphate + Octadecanoyl-phosphate (n-C18:1) => 1-octadec-11-enoyl-sn-glycerol 3-phosphate + H+ + Phosphate in the cytosol. Acyl-phosphate:glycerol-3-phosphate acyltransferase (C18:1), encoded by WP_038212196.1.
- 1-octadec-11-enoyl-sn-glycerol 3-phosphate + Cis-octadec-11-enoyl-[acyl-carrier protein] (n-C18:1) => Acyl carrier protein + 1,2-dioctadec-11-enoyl-sn-glycerol 3-phosphate in the cytosol. 1-octadec-7-enoyl-sn-glycerol 3-phosphate O-acyltransferase (n-C18:1) (EC 2.3.1.51), encoded by WP_038211273.1 or WP_084217160.1.
- CTP + H+ + 1,2-dioctadec-11-enoyl-sn-glycerol 3-phosphate => CDP-1,2-dioctadec-11-enoylglycerol + Diphosphate in the cytosol. CDP-diacylglycerol synthetase (n-C18:1) (EC 2.7.7.41), encoded by WP_038210378.1 or WP_038210641.1.
- CDP-1,2-dioctadec-11-enoylglycerol + Glycerol 3-phosphate => CMP + H+ + Phosphatidylglycerophosphate (dioctadec-11-enoyl, n-C18:1) in the cytosol. Phosphatidylglycerol synthase (n-C18:1) (EC 2.7.8.5), encoded by WP_038209392.1.
- H2O + Phosphatidylglycerophosphate (dioctadec-11-enoyl, n-C18:1) => Phosphatidylglycerol (dioctadec-11-enoyl, n-C18:1) + Phosphate in the cytosol. Phosphatidylglycerol phosphate phosphatase (n-C18:1) (EC 3.1.3.27), encoded by WP_084216925.1.
- CDP-1,2-dioctadec-11-enoylglycerol + L-Serine => CMP + H+ + Phosphatidylserine (dioctadec-11-enoyl, n-C18:1) in the cytosol. Phosphatidylserine syntase (n-C18:1) (EC 2.7.8.8), encoded by WP_038217175.1.
- H+ + Phosphatidylserine (dioctadec-11-enoyl, n-C18:1) => CO2 + Phosphatidylethanolamine (dioctadec-11-enoyl, n-C18:1) in the cytosol. Phosphatidylserine decarboxylase (n-C18:1) (EC 4.1.1.65), encoded by WP_038206337.1.
- H2O + 1,2-dioctadec-11-enoyl-sn-glycerol 3-phosphate => 1,2-Diacyl-sn-glycerol (dioctadec-11-enoyl, n-C18:1) + Phosphate in the cytosol. Phosphatidate phosphatase (n-C18:1), no gene assigned.
- 1,2-Diacyl-sn-glycerol (dioctadec-11-enoyl, n-C18:1) + ATP => ADP + H+ + 1,2-dioctadec-11-enoyl-sn-glycerol 3-phosphate in the cytosol. Diacylglycerol kinase (n-C18:1), encoded by WP_038215884.1.
- H2O + Octadecanoyl-phosphate (n-C18:1) => 2 H+ + Octadecenoate (n-C18:1) + Phosphate in the cytosol. Acylphosphatase (C18:1), encoded by WP_038209901.1.
- 2-Acyl-sn-glycero-3-phosphoethanolamine (n-C18:1) + ATP + Octadecenoate (n-C18:1) => AMP + Phosphatidylethanolamine (dioctadec-11-enoyl, n-C18:1) + Diphosphate in the cytosol. 2-acyl-glycerophospho-ethanolamine acyltransferase (n-C18:1), encoded by WP_038201067.1 or WP_038202029.1.
- 2-Acyl-sn-glycero-3-phosphoglycerol (n-C18:1) + ATP + Octadecenoate (n-C18:1) => AMP + Phosphatidylglycerol (dioctadec-11-enoyl, n-C18:1) + Diphosphate in the cytosol. 2-acyl-glycerophospho-glycerol acyltransferase (n-C18:1), encoded by WP_038201067.1 or WP_038202029.1.
- 1,2-Diacyl-sn-glycerol (dihexadec-9-enoyl, n-C16:1) + ATP => ADP + H+ + 1,2-dihexadec-9-enoyl-sn-glycerol 3-phosphate in the cytosol. Diacylglycerol kinase (n-C16:1), encoded by WP_038215884.1.
- Sn-Glycero-3-phosphocholine + H2O => Choline + Glycerol 3-phosphate + H+ in the cytosol. Glycerophosphodiester phosphodiesterase (Glycerophosphocholine) (EC 3.1.4.46), encoded by WP_038209728.1 or WP_038209850.1 or WP_038216657.1.
- Glycerol 3-phosphate + NAD+ <=> Dihydroxyacetone phosphate + H+ + NADH in the cytosol. Glycerol-3-phosphate dehydrogenase (NAD) (EC 1.1.1.94), encoded by WP_038210211.1 or WP_038210880.1.
- Dihydroxyacetone phosphate + H+ + NADPH => Glycerol 3-phosphate + NADP+ in the cytosol. Glycerol-3-phosphate dehydrogenase (NADP) (EC 1.1.1.94), encoded by WP_038210880.1.
- Glycerophosphoserine + H2O => Glycerol 3-phosphate + H+ + L-Serine in the cytosol. Glycerophosphodiester phosphodiesterase (Glycerophosphoserine) (EC 3.1.4.46), encoded by WP_038209728.1.
- Glycerophosphoglycerol + H2O => Glycerol + Glycerol 3-phosphate + H+ in the cytosol. Glycerophosphodiester phosphodiesterase (Glycerophosphoglycerol) (EC 3.1.4.46), encoded by WP_038209728.1 or WP_038209850.1.
- Sn-Glycero-3-phospho-1-inositol + H2O => Glycerol 3-phosphate + H+ + Myo-Inositol in the cytosol. Glycerophosphodiester phosphodiesterase (Glycerophosphoinositol) (EC 3.1.4.44), encoded by WP_038209728.1.
- 2-dodecanoyl-sn-glycerol 3-phosphate + H2O => Dodecanoate (n-C12:0) + Glycerol 3-phosphate + 2 H+ in the cytosol. Lysophospholipase L2 (2-acylglycerophosphotidate, n-C12:0) (EC 3.1.1.5), no gene assigned.
- 2-tetradecanoyl-sn-glycerol 3-phosphate + H2O => Glycerol 3-phosphate + 2 H+ + Tetradecanoate (n-C14:0) in the cytosol. Lysophospholipase L2 (2-acylglycerophosphotidate, n-C14:0) (EC 3.1.1.5), no gene assigned.
- 2-tetradec-7-enoyl-sn-glycerol 3-phosphate + H2O => Glycerol 3-phosphate + 2 H+ + Tetradecenoate (n-C14:1) in the cytosol. Lysophospholipase L2 (2-acylglycerophosphotidate, n-C14:1) (EC 3.1.1.5), no gene assigned.

Subsystem: Glycerophospholipid metabolism